L-cysteine biosynthesis in Yoonia vestfoldensis SKA53

Class: Amino-acid biosynthesis. Proteins placed by automatic annotation (unreviewed entries).

Sub-pathway: L-cysteine from L-serine
Step 1 of 2: serine O-acetyltransferase (EC 2.3.1.30). Genes: SKA53_05640 (A3V963)
  L-serine + acetyl-CoA = O-acetyl-L-serine + CoA [RHEA:24560]
